# Cytoskeleton organisation > microtubular network > microtubule Tubulin heterodimer formation > gamma-Tubulin Ring Complex (gamma-TuRC) > regulatory component GCP-WD/NEDD1

Organism: Medicago truncatula
Source: MapMan bin assignment (PLAZA 5.0)

Genes assigned to this bin (1):
- Medtr5g081240

Identifier: 20.1.2.1.7
Parent bin: Cytoskeleton organisation > microtubular network > microtubule Tubulin heterodimer formation > gamma-Tubulin Ring Complex (gamma-TuRC)
